# Biosynthesis of various plant secondary metabolites - Candidatus Methylospira mobilis
KEGG pathway mmob00999
Organism: Candidatus Methylospira mobilis (Prokaryotes > Bacteria > other Gammaproteobacteria > Methylospira)
Projected from a reference pathway through KEGG orthologs, so not all of it need apply to this organism.
Class: Metabolism > Biosynthesis of other secondary metabolites

## Reactions
L-Methionine => S-Adenosyl-L-methionine. Orthophosphate + Diphosphate + S-Adenosyl-L-methionine <=> ATP + L-Methionine + H2O (R00177, EC 2.5.1.6). Catalysed by S-adenosylmethionine synthetase: F6R98_15890, F6R98_20495.
cis-beta-D-Glucosyl-2-hydroxycinnamate => cis-2-Hydroxycinnamate. cis-beta-D-Glucosyl-2-hydroxycinnamate + H2O <=> cis-2-Hydroxycinnamate + D-Glucose (R04998, EC 3.2.1.21). Catalysed by beta-glucosidase: F6R98_20845, F6R98_04970.
3-Dehydroshikimate => 3,5-Dehydroshikimate. 3-Dehydroshikimate + NADP+ <=> 3,5-Dehydroshikimate + NADPH + H+ (R12885, EC 1.1.1.25). Catalysed by shikimate dehydrogenase: aroE (F6R98_15255).
